GDP-alpha-D-mannose biosynthesis in Momordica charantia

Class: Nucleotide-sugar biosynthesis. Proteins placed by automatic annotation (unreviewed entries).

Sub-pathway: alpha-D-mannose 1-phosphate from D-fructose 6-phosphate
Step 1 of 2: mannose-6-phosphate isomerase (EC 5.3.1.8). Genes: LOC111010321 (A0A6J1CCS2), LOC111013172 (A0A6J1CQ99)
  D-mannose 6-phosphate = D-fructose 6-phosphate [RHEA:12356]
Step 2 of 2: phosphomannomutase (EC 5.4.2.8). Genes: LOC111023096 (A0A6J1DTY2)
  alpha-D-mannose 1-phosphate = D-mannose 6-phosphate [RHEA:11140]

Not placed at a step:
Other members. Genes: LOC111006376 (A0A6J1BXG3)
